Glycolysis in Fodinibius salinus

Class: Carbohydrate degradation. Proteins placed by automatic annotation (unreviewed entries).

Sub-pathway: D-glyceraldehyde 3-phosphate and glycerone phosphate from D-glucose
Step 2 of 4: glucose-6-phosphate isomerase (EC 5.3.1.9). Genes: pgi (LX73_0360, A0A5D3YLL3)
  alpha-D-glucose 6-phosphate = beta-D-fructose 6-phosphate [RHEA:11816]
Step 3 of 4: 6-phosphofructokinase (EC 2.7.1.11). Genes: pfkA (LX73_0582, A0A5D3YN44)
  beta-D-fructose 6-phosphate + ATP = beta-D-fructose 1,6-bisphosphate + ADP + H(+) [RHEA:16109]

Sub-pathway: D-glyceraldehyde 3-phosphate from glycerone phosphate
Step 1 of 1: triose-phosphate isomerase (EC 5.3.1.1). Genes: tpiA (LX73_0593, A0A5D3YMB8)
  D-glyceraldehyde 3-phosphate = dihydroxyacetone phosphate [RHEA:18585]

Sub-pathway: pyruvate from D-glyceraldehyde 3-phosphate
Step 2 of 5: phosphoglycerate kinase (EC 2.7.2.3). Genes: pgk (LX73_0258, A0A5D3YLY6)
  (2R)-3-phosphoglycerate + ATP = (2R)-3-phospho-glyceroyl phosphate + ADP [RHEA:14801]
Step 3 of 5: phosphoglycerate mutase (2,3-diphosphoglycerate-dependent) (EC 5.4.2.11); phosphoglycerate mutase (2,3-diphosphoglycerate-independent) (EC 5.4.2.12). Genes: gpmI (LX73_0907, A0A5D3YQK9)
  (2R)-2-phosphoglycerate = (2R)-3-phosphoglycerate [RHEA:15901]
Step 4 of 5: phosphopyruvate hydratase (EC 4.2.1.11). Genes: eno (LX73_1829, A0A5D3YJT2)
  (2R)-2-phosphoglycerate = phosphoenolpyruvate + H2O [RHEA:10164]
Step 5 of 5: pyruvate kinase (EC 2.7.1.40). Genes: LX73_2138 (A0A5D3YGT6)
  pyruvate + ATP = phosphoenolpyruvate + ADP + H(+) [RHEA:18157]
